Organism: Bifidobacterium tissieri. Proteins placed by automatic annotation (unreviewed entries).

Other members. Genes: BTIS_1971 (A0A261F8W1), BTIS_1708 (A0A261FDV6)

Pathway: phospholipid metabolism (lipid metabolism) in Bifidobacterium tissieri.
